One subsystem of AGORA2 Bacteroides acidifaciens ERR2221211, a genome-scale metabolic model of Bacteroides acidifaciens ERR2221211, version 2.01: 20 reactions and 20 genes.

1. Deoxyribokinase, EC 2.7.1.15
   ATP + 2-deoxy-D-ribose → 2-deoxy-D-ribose 5-phosphate(2-) + ADP + proton  (cytosol)
   Genes: ERR2221211.contigs.RAST.CDS.4337 or ERR2221211.contigs.RAST.CDS.4355 or ERR2221211.contigs.RAST.CDS.4356
   Rhea 30874; KEGG R02750; MetaNetX MNXR97781

2. 2-Deoxy-D-ribose-5-phosphate acetaldehyde-lyase, EC 4.1.2.4
   2-deoxy-D-ribose 5-phosphate(2-) ⇌ Acetaldehyde + Glyceraldehyde 3-phosphate  (cytosol)
   Genes: ERR2221211.contigs.RAST.CDS.4406
   MetaNetX MNXR50871

3. 2-dehydro-3-deoxy-D-gluconate-6-phosphate, EC 4.1.2.14
   2-Dehydro-3-deoxy-D-gluconate 6-phosphate ⇌ Glyceraldehyde 3-phosphate + Pyruvate  (cytosol)
   Genes: ERR2221211.contigs.RAST.CDS.858 and ERR2221211.contigs.RAST.CDS.858
   MetaNetX MNXR55318

4. Transaldolase, EC 2.2.1.2
   Glyceraldehyde 3-phosphate + Sedoheptulose 7-phosphate ⇌ D-Erythrose 4-phosphate + D-Fructose 6-phosphate  (cytosol)
   Genes: ERR2221211.contigs.RAST.CDS.605
   KEGG R01827; MetaNetX MNXR104715

5. Sedoheptulose 1,7-bisphosphate D-glyceraldehyde-3-phosphate-lyase, EC 4.1.2.13
   Sedoheptulose 1,7-bisphosphate ⇌ Dihydroxyacetone phosphate + D-Erythrose 4-phosphate  (cytosol)
   Genes: ERR2221211.contigs.RAST.CDS.2392 or (ERR2221211.contigs.RAST.CDS.2926 or ERR2221211.contigs.RAST.CDS.2925)
   MetaNetX MNXR2186

6. Transketolase, EC 2.2.1.1
   D-Erythrose 4-phosphate + D-xylulose 5-phosphate(2-) ⇌ D-Fructose 6-phosphate + Glyceraldehyde 3-phosphate  (cytosol)
   Genes: ERR2221211.contigs.RAST.CDS.1775
   KEGG R01830; MetaNetX MNXR104869

7. Transketolase, EC 2.2.1.1
   alpha-D-Ribose 5-phosphate + D-xylulose 5-phosphate(2-) ⇌ Glyceraldehyde 3-phosphate + Sedoheptulose 7-phosphate  (cytosol)
   Genes: ERR2221211.contigs.RAST.CDS.1775
   MetaNetX MNXR104868

8. ATPSedoheptulose 7-phosphate 1-phosphotransferase, EC 2.7.1.11
   ATP + Sedoheptulose 7-phosphate → ADP + proton + Sedoheptulose 1,7-bisphosphate  (cytosol)
   Genes: ERR2221211.contigs.RAST.CDS.4162 or ERR2221211.contigs.RAST.CDS.2356
   MetaNetX MNXR4174

9. beta-D-Glucose-6-phosphateNADP+ 1-oxoreductase, EC 1.1.1.49
   beta-D-glucose 6-phosphate + Nicotinamide adenine dinucleotide phosphate ⇌ 6-phospho-D-glucono-1,5-lactone + proton + Nicotinamide adenine dinucleotide phosphate - reduced  (cytosol)
   Genes: ERR2221211.contigs.RAST.CDS.3506
   MetaNetX MNXR2456

10. 6-Phosphogluconolactonase, EC 3.1.1.31
   6-phospho-D-glucono-1,5-lactone + Water → 6-Phospho-D-gluconate + proton  (cytosol)
   Genes: ERR2221211.contigs.RAST.CDS.3507
   Rhea 12559; KEGG R02035; MetaNetX MNXR102539

11. Phosphogluconate Dehydrogenase, EC 1.1.1.351, 1.1.1.44
   6-Phospho-D-gluconate + Nicotinamide adenine dinucleotide phosphate → Carbon dioxide + Nicotinamide adenine dinucleotide phosphate - reduced + D-ribulose 5-phosphate(2-)  (cytosol)
   Genes: ERR2221211.contigs.RAST.CDS.3505
   Rhea 10119; KEGG R01528; MetaNetX MNXR100389

12. Ribulose 5-Phosphate 3-Epimerase, EC 5.1.3.1
   D-ribulose 5-phosphate(2-) ⇌ D-xylulose 5-phosphate(2-)  (cytosol)
   Genes: ERR2221211.contigs.RAST.CDS.1408
   KEGG R01529; MetaNetX MNXR104083

13. Ribose-5-Phosphate Isomerase, EC 5.3.1.6
   alpha-D-Ribose 5-phosphate ⇌ D-ribulose 5-phosphate(2-)  (cytosol)
   Genes: ERR2221211.contigs.RAST.CDS.1776
   MetaNetX MNXR104084

14. phosphogluconate dehydrogenase, NAD-dependent
   6-Phospho-D-gluconate + Nicotinamide adenine dinucleotide → Carbon dioxide + Nicotinamide adenine dinucleotide - reduced + D-ribulose 5-phosphate(2-)  (cytosol)
   Genes: ERR2221211.contigs.RAST.CDS.3505
   MetaNetX MNXR22552

15. glucose 6-phosphate dehydrogenase
   D-Glucose 6-phosphate + Nicotinamide adenine dinucleotide phosphate → 6-phospho-D-glucono-1,5-lactone + proton + Nicotinamide adenine dinucleotide phosphate - reduced  (cytosol)
   Genes: ERR2221211.contigs.RAST.CDS.3506

16. Ribokinase, EC 2.7.1.15
   ATP + D-ribose → ADP + proton + alpha-D-Ribose 5-phosphate  (cytosol)
   Genes: ERR2221211.contigs.RAST.CDS.4356 or ERR2221211.contigs.RAST.CDS.4355 or ERR2221211.contigs.RAST.CDS.4337
   MetaNetX MNXR103431

17. Phosphoribosylpyrophosphate Synthetase, EC 2.7.6.1
   ATP + alpha-D-Ribose 5-phosphate ⇌ AMP + proton + 5-Phospho-alpha-D-ribose 1-diphosphate  (cytosol)
   Genes: ERR2221211.contigs.RAST.CDS.3101
   MetaNetX MNXR103215

18. D-Ribulokinase, EC 2.7.1.47
   ATP + D-ribulose → ADP + proton + D-ribulose 5-phosphate(2-)  (cytosol)
   Genes: ERR2221211.contigs.RAST.CDS.1772

19. L-ribulokinase (L-ribulose), EC 2.7.1.16
   ATP + L-Ribulose → ADP + proton + L-Ribulose 5-phosphate  (cytosol)
   Genes: ERR2221211.contigs.RAST.CDS.1772
   MetaNetX MNXR5448

20. Xylulokinase, EC 2.7.1.17
   ATP + D-xylulose → ADP + proton + D-xylulose 5-phosphate(2-)  (cytosol)
   Genes: ERR2221211.contigs.RAST.CDS.2732
   KEGG R01639; MetaNetX MNXR105255

Subsystem: Pentose phosphate pathway